570374.3 (emmamglass/ProbioticsAndWomensHealth): Transport
Organism: Corynebacterium sanguinis
43 reactions.
The model file names no subsystems; reactions are grouped by the subsystem or pathway that their identifiers have in BiGG, VMH, KEGG or MetaCyc, so a group may be only a fragment of its pathway.

1. Cotransport of L-methionine and H+ (rxn47471_c)
   2 L-Methionine [extracellular] + 2 H+ [extracellular] ⇌ 2 L-Methionine [cytosol] + 2 H+ [cytosol]

2. Cotransport of L-leucine and H+ (rxn46214_c)
   2 L-Leucine [extracellular] + 2 H+ [extracellular] ⇌ 2 H+ [cytosol] + 2 L-Leucine [cytosol]

3. JM_Cre_733 (rxn34088_c)
   Oxaloacetate [extracellular] + Citrate [extracellular] + H+ [extracellular] ⇌ Oxaloacetate [cytosol] + H+ [cytosol] + Citrate [cytosol]

4. TRANS-RXN0-240.cp (rxn29122_c)
   BIOT [extracellular] ⇌ BIOT [cytosol]

5. Cotransport of L-phenylalanine and H+ (rxn40745_c)
   2 L-Phenylalanine [extracellular] + 2 H+ [extracellular] ⇌ 2 L-Phenylalanine [cytosol] + 2 H+ [cytosol]

6. Cotransport of L-histidine and H+ (rxn44825_c)
   2 L-Histidine [extracellular] + 2 H+ [extracellular] ⇌ 2 H+ [cytosol] + 2 L-Histidine [cytosol]

7. Glucose-1-phosphate transport via phosphate antiport (rxn05562_c)
   Glucose-1-phosphate [extracellular] + 2 Phosphate [extracellular] ⇌ 2 Phosphate [cytosol] + Glucose-1-phosphate [cytosol]

8. D-Glucose 1-phosphate transport via proton symport (rxn12582_c)
   H+ [extracellular] + Glucose-1-phosphate [extracellular] ⇌ H+ [cytosol] + Glucose-1-phosphate [cytosol]

9. Oxaloacetate Decarboxylase (na pump) (rxn30509_c)
   2 Na+ [extracellular] + Oxaloacetate [extracellular] + H+ [extracellular] ⇌ 2 Na+ [cytosol] + CO2 [cytosol] + Pyruvate [cytosol]

10. Tetrathionate Reductase (rxn13752_c)
   Tetrathionate [extracellular] + methymenaquinol 7 [extracellular] ⇌ methylmenaquinone 7 [cytosol] + 2 H2S2O3 [cytosol]

11. Sulfite Reductase (methylmenaquinone) (rxn13746_c)
   Sulfite [extracellular] + 3 methymenaquinol 7 [extracellular] ⇌ 3 H2O [cytosol] + H2S [cytosol] + 3 methylmenaquinone 7 [cytosol]

12. Abc-Type Manganese Permease Complex (rxn05149_c), EC 3.6.3.35, 3.A.1.15.-, 7.2.2.c
   H2O [extracellular] + Mn2+ [extracellular] + ATP [cytosol] ⇌ Mn2+ [cytosol] + ADP [cytosol] + Phosphate [cytosol] + H+ [cytosol]

13. Pyridoxine active transporter (COG3601_c)
   Pyridoxol [extracellular] + H2O [cytosol] + ATP [cytosol] → ADP [cytosol] + Phosphate [cytosol] + H+ [cytosol] + Pyridoxol [cytosol]

14. TRANS-RXN-227.cm (rxn29082_c)
   Citrulline [extracellular] ⇌ Citrulline [cytosol]

15. Mg2+-Importing Atpase (rxn08924_c), EC 3.6.3.2, 7.2.2.m
   H2O [extracellular] + ATP [cytosol] + Mg [extracellular] → ADP [cytosol] + Phosphate [cytosol] + H+ [cytosol] + Mg [cytosol]

16. Trans-Rxnavi-26458.Ce.Brachyexp.Deoxyadenosine_Deoxyadenosine (rxn10939_c)
   Deoxyadenosine [extracellular] ⇌ Deoxyadenosine [cytosol]

17. sulfate transport exchange via proton symport (rxn10604_c)
   Sulfite [extracellular] + H+ [extracellular] ⇌ H+ [cytosol] + Sulfite [cytosol]

18. Chloride/Proton Antiport (rxn08233_c)
   2 Cl- [extracellular] + H+ [extracellular] ⇌ H+ [cytosol] + 2 Cl- [cytosol]

19. Light_rxn_1 (rxn31584_c)
   2 NADPH [cytosol] + O2 [cytosol] + 14 H+ [cytosol] → 2 H2O [extracellular] + 2 NADP [cytosol] + 12 H+ [extracellular]

20. Riboflavin reversible mitochondrial transport (rxn09715_c)
   Riboflavin [extracellular] ⇌ Riboflavin [cytosol]

21. Thiamine Transport Via Abc System (rxn05177_c), EC 7.6.2.p
   Thiamin [extracellular] + H2O [extracellular] + ATP [cytosol] → ADP [cytosol] + Phosphate [cytosol] + H+ [cytosol] + Thiamin [cytosol]

22. Light_rxn_2 (rxn31585_c)
   3 ADP [cytosol] + 3 Phosphate [extracellular] + 14 H+ [extracellular] ⇌ 3 H2O [cytosol] + 3 ATP [cytosol] + 11 H+ [cytosol]

23. - (rxn32502_c)
   L-Glutamate [extracellular] + L-Proline [extracellular] ⇌ L-Glutamate [cytosol] + L-Proline [cytosol]

24. aspartate-glutamate peroxisomal shuttle (rxn09865_c)
   L-Glutamate [extracellular] + L-Aspartate [extracellular] ⇌ L-Glutamate [cytosol] + L-Aspartate [cytosol]

25. cytidine transport via diffusion (extracellular to periplasm) (rxn08290_c)
   Cytidine [extracellular] ⇌ Cytidine [cytosol]

26. calcium efflux  via ABC system (rxn05513_c), EC 3.6.3.-, 3.6.3.8, 7.2.2.h
   Ca2+ [extracellular] + H2O [extracellular] + ATP [cytosol] ⇌ Ca2+ [cytosol] + ADP [cytosol] + Phosphate [cytosol] + H+ [cytosol]

27. Nonpolar-Amino-Acid-Transporting Atpase (rxn05168_c), EC 3.6.3.22
   L-Valine [extracellular] + H2O [extracellular] + ATP [cytosol] → ADP [cytosol] + Phosphate [cytosol] + H+ [cytosol] + L-Valine [cytosol]

28. L-tyrosine transport via diffusion (extracellular to periplasm) (rxn09339_c)
   L-Tyrosine [extracellular] ⇌ L-Tyrosine [cytosol]

29. Nonpolar-Amino-Acid-Transporting Atpase (rxn18585_c), EC 3.6.3.22
   H2O [extracellular] + ATP [cytosol] + L-Tryptophan [extracellular] → ADP [cytosol] + Phosphate [cytosol] + L-Tryptophan [cytosol] + H+ [cytosol]

30. Trans-Rxnavi-26433.Ce.Brachyexp.2-Deoxyribose_2-Deoxyribose (rxn29369_c)
   Thyminose [extracellular] ⇌ Thyminose [cytosol]

31. Folate Transport (Plasma Membrane) (rxn29888_c)
   Folate [extracellular] ⇌ Folate [cytosol]

32. Rxnbwi-115367.Ce (rxn05166_c)
   Co2+ [extracellular] + H2O [extracellular] + ATP [cytosol] ⇌ ADP [cytosol] + Phosphate [cytosol] + H+ [cytosol] + Co2+ [cytosol]

33. guanosine transport via diffusion (extracellular to periplasm) (rxn08672_c)
   Guanosine [extracellular] ⇌ Guanosine [cytosol]

34. sodium independent glutamine/arginine exchange (rxn27379_c)
   L-Arginine [extracellular] + L-Glutamine [extracellular] ⇌ L-Arginine [cytosol] + L-Glutamine [cytosol]

35. Trans-Rxnbwi-115637.Ce.Maizeexp.Ile_Ile (rxn05244_c)
   H+ [extracellular] + L-Isoleucine [extracellular] ⇌ H+ [cytosol] + L-Isoleucine [cytosol]

36. Cotransport of L-alanine and H+ (rxn47859_c)
   2 L-Alanine [extracellular] + 2 H+ [extracellular] ⇌ 2 L-Alanine [cytosol] + 2 H+ [cytosol]

37. L-Lysine Transport Out Via Proton Antiport Reversible (rxn05305_c)
   L-Lysine [extracellular] + H+ [extracellular] ⇌ L-Lysine [cytosol] + H+ [cytosol]

38. Cotransport of L-cysteine and H+ (rxn47074_c)
   2 H+ [extracellular] + 2 L-Cysteine [extracellular] ⇌ 2 H+ [cytosol] + 2 L-Cysteine [cytosol]

39. glucose transport via diffusion (extracellular to periplasm) (rxn08617_c)
   D-Glucose [extracellular] ⇌ D-Glucose [cytosol]

40. Trans-Rxnbwi-115637.Ce.Maizeexp.Thr_Thr (rxn05300_c)
   H+ [extracellular] + L-Threonine [extracellular] ⇌ H+ [cytosol] + L-Threonine [cytosol]

41. Cotransport of L-serine and H+ (rxn42988_c)
   2 L-Serine [extracellular] + 2 H+ [extracellular] ⇌ 2 L-Serine [cytosol] + 2 H+ [cytosol]

42. Cotransport of L-glycine and H+ (rxn42058_c)
   2 Glycine [extracellular] + 2 H+ [extracellular] ⇌ 2 Glycine [cytosol] + 2 H+ [cytosol]

43. L-asparagine transport via ABC system (periplasm) (rxn08160_c), EC 3.6.3.21
   H2O [extracellular] + ATP [cytosol] + L-Asparagine [extracellular] → ADP [cytosol] + Phosphate [cytosol] + H+ [cytosol] + L-Asparagine [cytosol]